superpathway of methionine biosynthesis (transsulfuration)

Organism: Streptococcus pneumoniae TIGR4
Source: SPNE170187Cyc 17.0 (computationally predicted pathway/genome database)

Reactions in order:
[aspartate biosynthesis]
1. L-glutamate + oxaloacetate => L-aspartate + 2-oxoglutarate (EC 2.6.1.1; ASPAMINOTRANS-RXN)
   enzyme: aspartate aminotransferase, encoded by SP_1544; located in unknown space
[homoserine biosynthesis]
2. L-aspartate + ATP => L-aspartyl-4-phosphate + ADP (EC 2.7.2.4; ASPARTATEKIN-RXN)
   enzyme: aspartate kinase, encoded by SP_0413; located in cytoplasm
3. L-aspartyl-4-phosphate + NADPH + H+ => L-aspartate-semialdehyde + phosphate + NADP+ (EC 1.2.1.11; ASPARTATE-SEMIALDEHYDE-DEHYDROGENASE-RXN)
   enzyme: aspartate-semialdehyde dehydrogenase, encoded by SP_1013; located in cytoplasm
4. L-aspartate-semialdehyde + NAD(P)H + H+ => L-homoserine + NAD(P)+ (EC 1.1.1.3; HOMOSERDEHYDROG-RXN)
   enzyme: homoserine dehydrogenase, encoded by SP_1361; located in cytoplasm
[methionine biosynthesis I]
5. L-homoserine + succinyl-CoA => O-succinyl-L-homoserine + coenzyme A (EC 2.3.1.46; HOMSUCTRAN-RXN)
   enzyme: homoserine O-succinyltransferase, encoded by SP_1576; located in cytoplasm
6. L-cysteine + O-succinyl-L-homoserine => H+ + succinate + L-cystathionine (EC 2.5.1.48; O-SUCCHOMOSERLYASE-RXN)
   enzyme: cystathionine gamma-synthase, encoded by SP_1525; located in cytoplasm
7. L-cystathionine + H2O => H+ + ammonia + pyruvate + L-homocysteine (EC 4.4.1.8; CYSTATHIONINE-BETA-LYASE-RXN)
   enzyme: cystathionine-β-lyase, encoded by SP_1525; located in cytoplasm; evidence: computational, PMID 15189570
8. L-homocysteine + 5-methyl-tetrahydrofolate => L-methionine + tetrahydrofolate (EC 2.1.1.13; HOMOCYSMETB12-RXN)
   no enzyme is linked to this step in the database
9. 4 H+ + 5-methyltetrahydropteroyltri-L-glutamate + L-homocysteine => tetrahydropteroyl tri-L-glutamate + L-methionine (EC 2.1.1.14; HOMOCYSMET-RXN)
   enzyme: 5-methyltetrahydropteroyltriglutamate--homocysteine S-methyltransferase, encoded by SP_0585; located in cytoplasm
   follows step 7

Genes (7): SP_1544, SP_0413, SP_1013, SP_1361, SP_1576, SP_1525, SP_0585

Identifier: PWY-5347
Pathway class: Methionine Biosynthesis
Sub-pathways: methionine biosynthesis I; homoserine biosynthesis; aspartate biosynthesis
Evidence: computational
